Organism: Oryza sativa ssp. japonica
Source: MapMan bin assignment (PLAZA 5.0)

Decarboxylase (5):
- LOC4332184 (glutamate decarboxylase 1)
- LOC4333932 (glutamate decarboxylase 1)
- LOC4335973 (glutamate decarboxylase)
- LOC4335977 (glutamate decarboxylase 4)
- LOC4345787 (glutamate decarboxylase 1)

MapMan bin: Amino acid metabolism > biosynthesis > glutamate family > glutamate-derived amino acids > gamma-aminobutyrate (GABA)
Identifier: 4.1.1.1.3
Parent bin: Amino acid metabolism > biosynthesis > glutamate family > glutamate-derived amino acids
Child terms with annotated genes: Amino acid metabolism > biosynthesis > glutamate family > glutamate-derived amino acids > gamma-aminobutyrate (GABA) > glutamate decarboxylase (5)
